One subsystem of ecMitoYeast_batch_w_carriers (mitoYeast-GEM), a genome-scale metabolic model of Saccharomyces cerevisiae S288C: 31 reactions and 13 genes.

1. aldehyde dehydrogenase (3-aminopropanal, NAD) (arm)
   3-aminopropanal + H2O + NAD → pmet_r_0172  (cytoplasm)
   Genes: HFD1 [YMR110C] or ALD3 [YMR169C] or ALD2 [YMR170C]

2. aldehyde dehydrogenase (3-aminopropanal, NAD) (No1)
   4.1152e-06 holo_prot_Q04458 + pmet_r_0172 → beta-alanine + 2 H+ + NADH  (cytoplasm)
   Genes: HFD1 [YMR110C]

3. aldehyde dehydrogenase (3-aminopropanal, NAD) (No2)
   4.1152e-06 holo_prot_P54114 + pmet_r_0172 → beta-alanine + 2 H+ + NADH  (cytoplasm)
   Genes: ALD3 [YMR169C]

4. aldehyde dehydrogenase (3-aminopropanal, NAD) (No3)
   8.7627e-06 holo_prot_P47771 + pmet_r_0172 → beta-alanine + 2 H+ + NADH  (cytoplasm)
   Genes: ALD2 [YMR170C]

5. aldehyde dehydrogenase (acetaldehyde, NADP) (No1)
   acetaldehyde + H2O + NADP(+) + 1.2626e-05 holo_prot_P54115 → acetate + 2 H+ + NADPH  (cytoplasm)
   Genes: ALD6 [YPL061W]

6. aldehyde dehydrogenase (acetylaldehyde, NAD) (No1)
   acetaldehyde + H2O + NAD + 7.7375e-06 holo_prot_P46367 → acetate + 2 H+ + NADH  (mitochondrion)
   Genes: ALD4 [YOR374W]

7. aldehyde dehydrogenase (acetylaldehyde, NADP) (arm)
   acetaldehyde + H2O + NADP(+) → pmet_r_0175  (mitochondrion)
   Genes: ALD5 [YER073W] or ALD4 [YOR374W]

8. aldehyde dehydrogenase (acetylaldehyde, NADP) (No1)
   7.7375e-06 holo_prot_P40047 + pmet_r_0175 → acetate + 2 H+ + NADPH  (mitochondrion)
   Genes: ALD5 [YER073W]

9. aldehyde dehydrogenase (acetylaldehyde, NADP) (No2)
   7.7375e-06 holo_prot_P46367 + pmet_r_0175 → acetate + 2 H+ + NADPH  (mitochondrion)
   Genes: ALD4 [YOR374W]

10. aldehyde dehydrogenase (indole-3-acetaldehyde, NAD) (No1)
   H2O + indol-3-ylacetaldehyde + NAD + 3.9085e-06 holo_prot_P46367 → 2 H+ + indole-3-acetate + NADH  (mitochondrion)
   Genes: ALD4 [YOR374W]

11. aldehyde dehydrogenase (indole-3-acetaldehyde, NADP) (No1)
   H2O + indol-3-ylacetaldehyde + NADP(+) + 1.2626e-05 holo_prot_P54115 → 2 H+ + indole-3-acetate + NADPH  (cytoplasm)
   Genes: ALD6 [YPL061W]

12. aldehyde dehydrogenase (indole-3-acetaldehyde, NADP) (arm)
   H2O + indol-3-ylacetaldehyde + NADP(+) → pmet_r_0178  (mitochondrion)
   Genes: ALD5 [YER073W] or ALD4 [YOR374W]

13. aldehyde dehydrogenase (indole-3-acetaldehyde, NADP) (No1)
   3.9085e-06 holo_prot_P40047 + pmet_r_0178 → 2 H+ + indole-3-acetate + NADPH  (mitochondrion)
   Genes: ALD5 [YER073W]

14. aldehyde dehydrogenase (indole-3-acetaldehyde, NADP) (No2)
   3.9085e-06 holo_prot_P46367 + pmet_r_0178 → 2 H+ + indole-3-acetate + NADPH  (mitochondrion)
   Genes: ALD4 [YOR374W]

15. aldehyde dehydrogenase (phenylacetaldehyde, NAD) (arm)
   H2O + NAD + phenylacetaldehyde → pmet_r_0185  (cytoplasm)
   Genes: ALD3 [YMR169C] or ALD2 [YMR170C]

16. aldehyde dehydrogenase (phenylacetaldehyde, NAD) (No1)
   5.5556e-06 holo_prot_P54114 + pmet_r_0185 → 2 H+ + NADH + phenylacetic acid  (cytoplasm)
   Genes: ALD3 [YMR169C]

17. aldehyde dehydrogenase (phenylacetaldehyde, NAD) (No2)
   8.7627e-06 holo_prot_P47771 + pmet_r_0185 → 2 H+ + NADH + phenylacetic acid  (cytoplasm)
   Genes: ALD2 [YMR170C]

18. Aminobutyraldehyde dehydrogenase (No1)
   4-aminobutanal + H2O + NAD + 3.9085e-06 holo_prot_P46367 → gamma-aminobutyrate + 2 H+ + NADH  (mitochondrion)
   Genes: ALD4 [YOR374W]

19. ATP phosphoribosyltransferase (No1)
   ATP + PRPP + 0.00010288 holo_prot_P00498 → 5-phosphoribosyl-ATP + diphosphate  (cytoplasm)
   Genes: HIS1 [YER055C]

20. phosphoribosyl-ATP pyrophosphatase (No1)
   5-phosphoribosyl-ATP + H2O + 9.7142e-08 holo_prot_P00815 → 1-(5-phosphoribosyl)-5'-AMP + diphosphate + H+  (cytoplasm)
   Genes: HIS4 [YCL030C]

21. phosphoribosyl-AMP cyclohydrolase (No1)
   1-(5-phosphoribosyl)-5'-AMP + H2O + 9.7142e-08 holo_prot_P00815 → 1-(5-phospho-D-ribosyl)-5-[(5-phospho-D-ribosylamino)methylideneamino]imidazole-4-carboxamide  (cytoplasm)
   Genes: HIS4 [YCL030C]

22. 1-(5-phosphoribosyl)-5-[(5-phosphoribosylamino)methylideneamino)imidazole-4-carboxamide isomerase (No1)
   1-(5-phospho-D-ribosyl)-5-[(5-phospho-D-ribosylamino)methylideneamino]imidazole-4-carboxamide + 8.6806e-06 holo_prot_P40545 → 5-[(5-phospho-1-deoxy-D-ribulos-1-ylamino)methylideneamino]-1-(5-phospho-D-ribosyl)imidazole-4-carboxamide  (cytoplasm)
   Genes: HIS6 [YIL020C]

23. Imidazole-glycerol-3-phosphate synthase (No1)
   5-[(5-phospho-1-deoxy-D-ribulos-1-ylamino)methylideneamino]-1-(5-phospho-D-ribosyl)imidazole-4-carboxamide + L-glutamine + 2.0129e-06 holo_prot_P33734 → AICAR + D-erythro-1-(imidazol-4-yl)glycerol 3-phosphate + H+ + L-glutamate  (cytoplasm)
   Genes: HIS7 [YBR248C]

24. imidazoleglycerol-phosphate dehydratase (No1)
   D-erythro-1-(imidazol-4-yl)glycerol 3-phosphate + 2.7778e-07 holo_prot_P06633 → 3-(imidazol-4-yl)-2-oxopropyl dihydrogen phosphate + H2O  (cytoplasm)
   Genes: HIS3 [YOR202W]

25. histidinol-phosphate transaminase (No1)
   3-(imidazol-4-yl)-2-oxopropyl dihydrogen phosphate + L-glutamate + 8.9606e-08 holo_prot_P07172 → 2-oxoglutarate + L-histidinol phosphate  (cytoplasm)
   Genes: HIS5 [YIL116W]

26. histidinol-phosphatase (No1)
   H2O + L-histidinol phosphate + 1.298e-07 holo_prot_P38635 → L-histidinol + phosphate  (cytoplasm)
   Genes: HIS2 [YFR025C]

27. histidinol dehydrogenase (No1)
   H2O + L-histidinol + 2 NAD + 7.9365e-06 holo_prot_P00815 → 3 H+ + L-histidine + 2 NADH  (cytoplasm)
   Genes: HIS4 [YCL030C]

28. acetaldehyde dehydrogenase (arm)
   acetaldehyde + H2O + NAD → pmet_r_2116  (cytoplasm)
   Genes: HFD1 [YMR110C] or ALD2 [YMR170C]

29. acetaldehyde dehydrogenase (No1)
   1.41e-05 holo_prot_Q04458 + pmet_r_2116 → acetate + H+ + NADH  (cytoplasm)
   Genes: HFD1 [YMR110C]

30. acetaldehyde dehydrogenase (No2)
   8.7627e-06 holo_prot_P47771 + pmet_r_2116 → acetate + H+ + NADH  (cytoplasm)
   Genes: ALD2 [YMR170C]

31. raffinose invertase (No1)
   raffinose [extracellular] + 8.6806e-06 holo_prot_P40545 [cytoplasm] → D-fructose [extracellular] + melibiose [extracellular]
   Genes: HIS6 [YIL020C]

Subsystem: Histidine metabolism